Pathway: ABC transporters - Mycolicibacterium austroafricanum
KEGG pathway maus02010
Organism: Mycolicibacterium austroafricanum (Prokaryotes > Bacteria > Actinomycetota > Mycolicibacterium)
Genes are placed on KEGG's reference pathway by orthology. The organism may not use every step.
Only part of this genome's gene assignments is listed here.
Class: Environmental Information Processing > Membrane transport

[Interactions and regulation (reference wiring, genes placed by orthology)]
* Sulfate/Thiosulfate is linked to cysT (relation type not given).
* Orthophosphate is linked to the complex of pstA + pstC + pstS (relation type not given).
* Orthophosphoric monoester is linked to the complex of phnC + phnE (relation type not given).
* Lipopolysaccharide is linked to JN090_28090 [wzm] (relation type not given).
* Alkanesulfonate is linked to JN090_16280 [ssuA] (relation type not given).
* Spermidine/Putrescine is linked to JN090_00955 [potB] (relation type not given).
* Fe3+ is linked to JN090_14745 [afuB] (relation type not given).
* Molybdate is linked to modA (relation type not given).
* Ciprofloxacin/Norfloxacin/Moxifloxacin is linked to JN090_02710 [fluoroquinolone transport system permease protein] (relation type not given).
* Maltose/Maltodextrin is linked to ugpC (relation type not given).
* Galactose oligosaccharide/Cyclomaltodextrin/Maltodextrin is linked to ugpC (relation type not given).
* Melibiose/Raffinose/Isomaltotriose is linked to ugpC (relation type not given).
* Mannitol/D-Sorbitol is linked to ugpC (relation type not given).
* Urea is linked to the complex of urtE + urtD + urtC + urtB + urtA (relation type not given).
* Sucrose/Maltose/alpha,alpha-Trehalose is linked to ugpC (relation type not given).
* Cellobiose is linked to ugpC (relation type not given).
* alpha-1,5-L-Arabinobiose/alpha-1,5-L-Arabinotriose/alpha-1,5-L-Arabinotetraose is linked to ugpC (relation type not given).
* Chitobiose is linked to ugpC (relation type not given).
* Phospholipid is linked to the complex of JN090_00675 [mlaE]/JN090_20235 [mlaE] + JN090_25825 [mlaD]/JN090_25830 [mlaD]/JN090_25835 [mlaD] (relation type not given).
* Manganese is linked to JN090_16065 [mntA] (relation type not given).
* D-Glucose/D-Mannose is linked to ugpC (relation type not given).
* D-Xylose is linked to JN090_26510 [xylF] (relation type not given).
* Cobalt ion is linked to the complex of cbiQ + JN090_10570 [cbiM] (relation type not given).
* Nickel is linked to the complex of cbiQ + JN090_10570 [cbiM] (relation type not given).

[Genes]
* JN090_10570: energy-coupling factor ABC transporter permease [K02007]
* cbiQ (JN090_10580): cobalt/nickel transport system permease protein [K02008]
* JN090_14745: iron ABC transporter permease [K02011]
* modA (JN090_11750): molybdate transport system substrate-binding protein [K02020]
* pstC (JN090_25275): phosphate transport system permease protein [K02037]
* pstA (JN090_25270): phosphate transport system permease protein [K02038]
* pstS (JN090_25280): phosphate transport system substrate-binding protein [K02040]
* phnC (JN090_13720): phosphonate transport system ATP-binding protein [K02041; EC 7.3.2.2]
* phnE (JN090_13725): phosphonate transport system permease protein [K02042]
* cysT (JN090_17055): sulfate/thiosulfate transport system permease protein [K02046]
* JN090_00675: ABC transporter permease [K02066]
* JN090_20235: ABC transporter permease [K02066]
* JN090_25825: MCE family protein [K02067]
* JN090_25830: virulence factor Mce family protein [K02067]
* JN090_25835: MCE family protein [K02067]
* JN090_28090: ABC transporter permease [K09690]
* ftsE (JN090_08515): cell division transport system ATP-binding protein [K09812]
* ugpC (JN090_11765): multiple sugar transport system ATP-binding protein [K10112; EC 7.5.2.-]
* ugpC (JN090_12165): multiple sugar transport system ATP-binding protein [K10112; EC 7.5.2.-]
* ugpC (JN090_21730): multiple sugar transport system ATP-binding protein [K10112; EC 7.5.2.-]
* JN090_26510: substrate-binding domain-containing protein [K10543]
* JN090_10020: sugar ABC transporter permease [K10547]
* JN090_00955: ABC transporter permease [K11071]
* JN090_16065: metal ABC transporter ATP-binding protein [K11603; EC 7.2.2.5]
* urtA (JN090_12040): urea transport system substrate-binding protein [K11959]
* urtB (JN090_12035): urea transport system permease protein [K11960]
* urtC (JN090_12030): urea transport system permease protein [K11961]
* urtD (JN090_12025): urea transport system ATP-binding protein [K11962]
* urtE (JN090_12020): urea transport system ATP-binding protein [K11963]
* JN090_16280: ABC transporter substrate-binding protein [K15553]
* cydD (JN090_13270): ATP-binding cassette, subfamily C, bacterial CydD [K16013]
* JN090_02710: fluoroquinolone transporter permease [K16906]
* JN090_17050: sulfate ABC transporter substrate-binding protein [K23163]
